Organism: Microbulbifer marinus. Proteins placed by automatic annotation (unreviewed entries).

Sub-pathway: pyridoxal 5'-phosphate from pyridoxine 5'-phosphate
Step 1 of 1: pyridoxal 5'-phosphate synthase (EC 1.4.3.5). Genes: pdxH (SAMN05216562_1057, A0A1H3WTE6)
  pyridoxine 5'-phosphate + O2 = pyridoxal 5'-phosphate + H2O2 [RHEA:15149]
  pyridoxamine 5'-phosphate + O2 + H2O = pyridoxal 5'-phosphate + H2O2 + NH4(+) [RHEA:15817]

Pathway: pyridoxal 5'-phosphate salvage (cofactor metabolism) in Microbulbifer marinus.
